MapMan bin: Chromatin organisation > post-translational histone modification > histone deacetylation > HD1 histone deacetylase family > class-I histone deacetylase activities
Species: Zea mays
Database: MapMan bin assignment (PLAZA 5.0)
Identifier: 12.3.2.1.1
Parent bin: Chromatin organisation > post-translational histone modification > histone deacetylation > HD1 histone deacetylase family
Child terms with annotated genes: Chromatin organisation > post-translational histone modification > histone deacetylation > HD1 histone deacetylase family > class-I histone deacetylase activities > HDA9-PWR deacetylation complex (5); Chromatin organisation > post-translational histone modification > histone deacetylation > HD1 histone deacetylase family > class-I histone deacetylase activities > SNL-HDA19 histone deacetylase complex (14); Chromatin organisation > post-translational histone modification > histone deacetylation > HD1 histone deacetylase family > class-I histone deacetylase activities > histone deacetylase (HDA8) (7)

Chromatin organisation > post-translational histone modification > histone deacetylation > HD1 histone deacetylase family > class-I histone deacetylase activities > HDA9-PWR deacetylation complex (5):
LOC100279451, LOC100384382, LOC103641512, LOC103646802, LOC541953

Chromatin organisation > post-translational histone modification > histone deacetylation > HD1 histone deacetylase family > class-I histone deacetylase activities > SNL-HDA19 histone deacetylase complex (14):
HDA108, LOC100193206, LOC100194333, LOC100216933, LOC100276617, LOC100276938, LOC100279228, LOC100381502, LOC100384613, LOC103629312, LOC103634740, LOC103649898, LOC541931, Zm00001eb230390

Chromatin organisation > post-translational histone modification > histone deacetylation > HD1 histone deacetylase family > class-I histone deacetylase activities > histone deacetylase (HDA8) (7):
- HDA108 (histone deacetylase 108)
- LOC100193206 (uncharacterized LOC100193206)
- LOC100274588 (uncharacterized LOC100274588)
- LOC100276617 (histone deacetylase HDA101 pseudogene)
- LOC109461487 (uncharacterized LOC109461487)
- LOC541931 (histone deacetylase HDA101)
- LOC541953 (histone deacetylase)
